One subsystem of EMBL GEMs Acidihalobacter prosperus V6, a genome-scale metabolic model of Acidihalobacter prosperus V6: 11 reactions and 11 genes.
The model file names no subsystems; reactions are grouped by the subsystem or pathway that their identifiers have in BiGG, VMH, KEGG or MetaCyc, so a group may be only a fragment of its pathway.

- Glycolaldehyde + H2O + NAD+ -> Glycolate + 2 H+ + NADH in the cytosol. Glycolaldehyde dehydrogenase (EC 1.2.1.21), encoded by WP_070072125.1.
- Glycine + NAD+ + 5,6,7,8-Tetrahydrofolate -> CO2 + 5,10-Methylenetetrahydrofolate + NADH + Ammonium in the cytosol. Glycine Cleavage System (EC 2.1.2.10), encoded by WP_070071950.1.
- 5,10-Methylenetetrahydrofolate + NADP+ <-> 5,10-Methenyltetrahydrofolate + NADPH in the cytosol. Methylenetetrahydrofolate dehydrogenase (NADP) (EC 1.5.1.5), encoded by WP_083250797.1.
- H2O + 5,10-Methenyltetrahydrofolate <-> 10-Formyltetrahydrofolate + H+ in the cytosol. Methenyltetrahydrofolate cyclohydrolase (EC 3.5.4.9), encoded by WP_083250797.1.
- H2O + 5,10-Methenyltetrahydrofolate -> 5-Formyltetrahydrofolate + H+ in the cytosol. Tetrahydrofolate aminomethyltransferase (EC 2.1.2.10), encoded by WP_070072064.1.
- 5-Formyltetrahydrofolate + H+ -> H2O + 5,10-Methenyltetrahydrofolate in the cytosol. Aminomethyltransferase (EC 2.1.2.10), encoded by WP_070073568.1.
- 2 H+ + 5,10-Methylenetetrahydrofolate + NADPH -> 5-Methyltetrahydrofolate + NADP+ in the cytosol. 5 10 methylenetetrahydrofolatereductase  NADPH (EC 1.5.1.20), encoded by WP_070072378.1 or WP_070073620.1.
- ATP + 2 Amino 4 hydroxy 6 hydroxymethyl 7 8 dihydropteridine -> AMP + H+ + 2 Amino 4 hydroxy 6 hydroxymethyl 7 8 dihydropteridine diphosphate in the cytosol. 2-amino-4-hydroxy-6-hydroxymethyldihydropteridine diphosphokinase, encoded by WP_070072175.1 or WP_083250583.1.
- 4-Aminobenzoate + 2 Amino 4 hydroxy 6 hydroxymethyl 7 8 dihydropteridine diphosphate -> Dihydropteroate + Diphosphate in the cytosol. Dihydropteroate synthase (EC 2.5.1.15), encoded by WP_070072878.1.
- 7,8-Dihydrofolate + NADP+ <-> NADPH + Folate in the cytosol. Dihydrofolate reductase, encoded by WP_083250615.1.
- NADPH + Folate -> 7,8-Dihydrofolate + NADP+ in the cytosol. Folate reductase (EC 1.5.1.3), encoded by WP_083250615.1.

Subsystem: Folate Metabolism